A KEGG organism pathway
Organism: Phaseolus vulgaris (common bean) (Eukaryotes > Plants > Eudicots > Pea family)
Derived from the reference map by orthology, which does not show that the pathway is active here.

[Genes]
  137816307: probable 26S proteasome non-ATPase regulatory subunit 3 [K03033]
  137823149: probable 26S proteasome non-ATPase regulatory subunit 3 [K03033]
  137821353: probable 26S proteasome regulatory subunit p27 isoform X1 [K06693]
  137812442: 26S proteasome non-ATPase regulatory subunit 12 homolog A-like [K03035]
  137820145: 26S proteasome non-ATPase regulatory subunit 12 homolog A-like isoform X1 [K03035]
  137813571: 26S proteasome non-ATPase regulatory subunit 11 homolog [K03036]
  ATS9 (137821173): 26S proteasome non-ATPase regulatory subunit 11 homolog [K03036]
  137807945: 26S proteasome non-ATPase regulatory subunit 6 homolog [K03037]
  137815059: 26S proteasome non-ATPase regulatory subunit 7 homolog A [K03038]
  137811202: 26S proteasome non-ATPase regulatory subunit 13 homolog B [K03039]
  137837998: 26S proteasome non-ATPase regulatory subunit 13 homolog A-like [K03039]
  137816478: 26S proteasome non-ATPase regulatory subunit 14 homolog [K03030]
  137832446: 26S proteasome non-ATPase regulatory subunit 14 homolog [K03030]
  RPN12A (137811748): 26S proteasome non-ATPase regulatory subunit 8 homolog A [K03031]
  137813405: protein DSS1 HOMOLOG ON CHROMOSOME V-like [K10881]
  137820807: protein DSS1 HOMOLOG ON CHROMOSOME V-like [K10881]
  137808486: 26S proteasome non-ATPase regulatory subunit 4 homolog [K03029]
  137810951: 26S proteasome non-ATPase regulatory subunit 4 homolog [K03029]
  137831869: 26S proteasome non-ATPase regulatory subunit 2 homolog A [K03028]
  137812986: 26S proteasome non-ATPase regulatory subunit 1 homolog A-like [K03032]
  RPN13 (137812776): 26S proteasome regulatory subunit RPN13 [K06691]
  RPT1A (137819707): 26S proteasome regulatory subunit 7 [K03061]
  137814363: 26S proteasome regulatory subunit 4 homolog A-like [K03062]
  137828989: 26S proteasome regulatory subunit 4 homolog A [K03062]
  137819770: 26S proteasome regulatory subunit 8 homolog A [K03066]
  137816382: 26S proteasome regulatory subunit 10B homolog A-like [K03064]
  137821085: 26S proteasome regulatory subunit S10B homolog B-like [K03064]
  137821864: 26S proteasome regulatory subunit S10B homolog B [K03064]
  137830031: 26S proteasome regulatory subunit 6A homolog [K03065]
  RPT3 (137831579): 26S proteasome regulatory subunit 6B homolog [K03063]
  PA200 (137831405): proteasome activator subunit 4 [K06699]
  137810348: proteasome subunit alpha type-6 [K02730; EC 3.4.25.1]
  137835075: proteasome subunit alpha type-2-A [K02726; EC 3.4.25.1]
  137818353: proteasome subunit alpha type-4 [K02728; EC 3.4.25.1]
  137824183: proteasome subunit alpha type-4-like [K02728; EC 3.4.25.1]
  PAD2 (137808487): proteasome subunit alpha type-7 [K02731; EC 3.4.25.1]
  137830224: proteasome subunit alpha type-5-like [K02729; EC 3.4.25.1]
  137830703: proteasome subunit alpha type-5 [K02729; EC 3.4.25.1]
  137816400: proteasome subunit alpha type-1-A-like [K02725; EC 3.4.25.1]
  PAG1 (137837292): proteasome subunit alpha type-3 [K02727; EC 3.4.25.1]
  PBA1 (137823085): proteasome subunit beta type-6 [K02738; EC 3.4.25.1]
  137816576: proteasome subunit beta type-7-B [K02739; EC 3.4.25.1]
  137826030: proteasome subunit beta type-7-B-like [K02739; EC 3.4.25.1]
  137826043: proteasome subunit beta type-7-B-like [K02739; EC 3.4.25.1]
  137813520: proteasome subunit beta type-3-A [K02735; EC 3.4.25.1]
  137828656: proteasome subunit beta type-2-B [K02734; EC 3.4.25.1]
  137822905: proteasome subunit beta type-5 [K02737; EC 3.4.25.1]
  PBF1 (137806547): proteasome subunit beta type-1 [K02732; EC 3.4.25.1]
  PBG1 (137831763): proteasome subunit beta type-4 [K02736; EC 3.4.25.1]
  137832222: probable proteasome inhibitor [K06700]
  137832275: cyclin-B1-2-like [K11599]

Name of this pathway: Proteasome - Phaseolus vulgaris (common bean)
KEGG pathway pvu03050
Class: Genetic Information Processing > Folding, sorting and degradation
